Pathway: Peptidoglycan biosynthesis - Photorhabdus akhurstii
KEGG pathway pakh00550
Organism: Photorhabdus akhurstii (Prokaryotes > Bacteria > Enterobacteria > Photorhabdus)
Projected from a reference pathway through KEGG orthologs, so not all of it need apply to this organism.
Class: Metabolism > Glycan biosynthesis and metabolism

Reactions:
- UDP-N-acetyl-alpha-D-glucosamine => UDP-N-acetyl-3-(1-carboxyvinyl)-D-glucosamine. Phosphoenolpyruvate + UDP-N-acetyl-alpha-D-glucosamine <=> UDP-N-acetyl-3-(1-carboxyvinyl)-D-glucosamine + Orthophosphate (R00660, EC 2.5.1.7). Catalysed by UDP-N-acetylglucosamine 1-carboxyvinyltransferase: B0X70_20550.
- UDP-N-acetyl-3-(1-carboxyvinyl)-D-glucosamine => UDP-N-acetylmuramate. UDP-N-acetylmuramate + NAD+ <=> UDP-N-acetyl-3-(1-carboxyvinyl)-D-glucosamine + NADH + H+ (R03191, EC 1.3.1.98). Catalysed by UDP-N-acetylmuramate dehydrogenase: B0X70_23980.
- UDP-N-acetylmuramate => UDP-N-acetylmuramoyl-L-alanine. ATP + UDP-N-acetylmuramate + L-Alanine <=> ADP + Orthophosphate + UDP-N-acetylmuramoyl-L-alanine (R03193, EC 6.3.2.8). Catalysed by UDP-N-acetylmuramate--alanine ligase: B0X70_18405.
- UDP-N-acetylmuramoyl-L-alanine => UDP-N-acetylmuramoyl-L-alanyl-D-glutamate. ATP + UDP-N-acetylmuramoyl-L-alanine + D-Glutamate <=> ADP + Orthophosphate + UDP-N-acetylmuramoyl-L-alanyl-D-glutamate (R02783, EC 6.3.2.9). Catalysed by UDP-N-acetylmuramoylalanine--D-glutamate ligase: B0X70_18420.
- UDP-N-acetylmuramoyl-L-alanyl-gamma-D-glutamyl-L-lysine + D-Alanyl-D-alanine => UDPMurNAc(oyl-L-Ala-D-gamma-Glu-L-Lys-D-Ala-D-Ala). ATP + UDP-N-acetylmuramoyl-L-alanyl-gamma-D-glutamyl-L-lysine + D-Alanyl-D-alanine <=> ADP + Orthophosphate + UDPMurNAc(oyl-L-Ala-D-gamma-Glu-L-Lys-D-Ala-D-Ala) (R04573, EC 6.3.2.10). Catalysed by UDP-N-acetylmuramoyl-tripeptide--D-alanyl-D-alanine ligase: B0X70_18430.
- UDPMurNAc(oyl-L-Ala-D-gamma-Glu-L-Lys-D-Ala-D-Ala) + di-trans,poly-cis-Undecaprenyl phosphate => MurAc(oyl-L-Ala-D-gamma-Glu-L-Lys-D-Ala-D-Ala)-diphospho-undecaprenol. UDPMurNAc(oyl-L-Ala-D-gamma-Glu-L-Lys-D-Ala-D-Ala) + di-trans,poly-cis-Undecaprenyl phosphate <=> UMP + MurAc(oyl-L-Ala-D-gamma-Glu-L-Lys-D-Ala-D-Ala)-diphospho-undecaprenol (R05629, EC 2.7.8.13). Catalysed by phospho-N-acetylmuramoyl-pentapeptide-transferase: B0X70_18425.
- MurAc(oyl-L-Ala-D-gamma-Glu-L-Lys-D-Ala-D-Ala)-diphospho-undecaprenol => Undecaprenyl-diphospho-N-acetylmuramoyl-(N-acetylglucosamine)-L-alanyl-gamma-D-glutamyl-L-lysyl-D-alanyl-D-alanine. MurAc(oyl-L-Ala-D-gamma-Glu-L-Lys-D-Ala-D-Ala)-diphospho-undecaprenol + UDP-N-acetyl-alpha-D-glucosamine <=> Undecaprenyl-diphospho-N-acetylmuramoyl-(N-acetylglucosamine)-L-alanyl-gamma-D-glutamyl-L-lysyl-D-alanyl-D-alanine + UDP (R05662, EC 2.4.1.227). Catalysed by UDP-N-acetylglucosamine--N-acetylmuramyl-(pentapeptide) pyrophosphoryl-undecaprenol N-acetylglucosamine transferase: B0X70_18410.
- UDP-N-acetylmuramoyl-L-alanyl-D-glutamate => UDP-N-acetylmuramoyl-L-alanyl-gamma-D-glutamyl-meso-2,6-diaminopimelate. ATP + UDP-N-acetylmuramoyl-L-alanyl-D-glutamate + meso-2,6-Diaminoheptanedioate <=> ADP + Orthophosphate + UDP-N-acetylmuramoyl-L-alanyl-gamma-D-glutamyl-meso-2,6-diaminopimelate (R02788, EC 6.3.2.13). Catalysed by UDP-N-acetylmuramoyl-L-alanyl-D-glutamate--2,6-diaminopimelate ligase: B0X70_18435.
- UDP-N-acetylmuramoyl-L-alanyl-gamma-D-glutamyl-meso-2,6-diaminopimelate + D-Alanyl-D-alanine => UDP-N-acetylmuramoyl-L-alanyl-D-glutamyl-6-carboxy-L-lysyl-D-alanyl-D-alanine. ATP + UDP-N-acetylmuramoyl-L-alanyl-gamma-D-glutamyl-meso-2,6-diaminopimelate + D-Alanyl-D-alanine <=> ADP + Orthophosphate + UDP-N-acetylmuramoyl-L-alanyl-D-glutamyl-6-carboxy-L-lysyl-D-alanyl-D-alanine (R04617, EC 6.3.2.10). Catalysed by UDP-N-acetylmuramoyl-tripeptide--D-alanyl-D-alanine ligase: B0X70_18430.
- UDP-N-acetylmuramoyl-L-alanyl-D-glutamyl-6-carboxy-L-lysyl-D-alanyl-D-alanine + di-trans,poly-cis-Undecaprenyl phosphate => Undecaprenyl-diphospho-N-acetylmuramoyl-L-alanyl-D-glutamyl-meso-2,6-diaminopimeloyl-D-alanyl-D-alanine. UDP-N-acetylmuramoyl-L-alanyl-D-glutamyl-6-carboxy-L-lysyl-D-alanyl-D-alanine + di-trans,poly-cis-Undecaprenyl phosphate <=> UMP + Undecaprenyl-diphospho-N-acetylmuramoyl-L-alanyl-D-glutamyl-meso-2,6-diaminopimeloyl-D-alanyl-D-alanine (R05630, EC 2.7.8.13). Catalysed by phospho-N-acetylmuramoyl-pentapeptide-transferase: B0X70_18425.
- Undecaprenyl-diphospho-N-acetylmuramoyl-L-alanyl-D-glutamyl-meso-2,6-diaminopimeloyl-D-alanyl-D-alanine => Undecaprenyl-diphospho-N-acetylmuramoyl-(N-acetylglucosamine)-L-alanyl-D-glutamyl-meso-2,6-diaminopimeloyl-D-alanyl-D-alanine. Undecaprenyl-diphospho-N-acetylmuramoyl-L-alanyl-D-glutamyl-meso-2,6-diaminopimeloyl-D-alanyl-D-alanine + UDP-N-acetyl-alpha-D-glucosamine <=> Undecaprenyl-diphospho-N-acetylmuramoyl-(N-acetylglucosamine)-L-alanyl-D-glutamyl-meso-2,6-diaminopimeloyl-D-alanyl-D-alanine + UDP (R05032, EC 2.4.1.227). Catalysed by UDP-N-acetylglucosamine--N-acetylmuramyl-(pentapeptide) pyrophosphoryl-undecaprenol N-acetylglucosamine transferase: B0X70_18410.
- UDP-N-acetyl-3-(1-carboxyvinyl)-D-glucosamine => UDP-N-acetylmuramate. UDP-N-acetylmuramate + NADP+ <=> UDP-N-acetyl-3-(1-carboxyvinyl)-D-glucosamine + NADPH + H+ (R03192, EC 1.3.1.98). Catalysed by UDP-N-acetylmuramate dehydrogenase: B0X70_23980.
- D-Alanine <=> D-Alanyl-D-alanine. ATP + 2 D-Alanine <=> ADP + Orthophosphate + D-Alanyl-D-alanine (R01150, EC 6.3.2.4). Catalysed by D-alanine-D-alanine ligase: ddl (B0X70_18400).
- trans,trans-Farnesyl diphosphate => di-trans,poly-cis-Undecaprenyl diphosphate. trans,trans-Farnesyl diphosphate + 8 Isopentenyl diphosphate <=> di-trans,poly-cis-Undecaprenyl diphosphate + 8 Diphosphate (R06447, EC 2.5.1.31). Catalysed by undecaprenyl diphosphate synthase: B0X70_03870.
- di-trans,poly-cis-Undecaprenyl diphosphate => di-trans,poly-cis-Undecaprenyl phosphate. di-trans,poly-cis-Undecaprenyl diphosphate + H2O <=> di-trans,poly-cis-Undecaprenyl phosphate + Orthophosphate (R05627, EC 3.6.1.27). Catalysed by undecaprenyl-diphosphatase: B0X70_19890; undecaprenyl-diphosphatase: B0X70_08215.

Other genes on the map:
- B0X70_20460: monofunctional biosynthetic peptidoglycan transglycosylase [K03814; EC 2.4.99.28]
- B0X70_00445: carboxypeptidase/penicillin-binding protein 1A [K05366; EC 2.4.99.28, 3.4.16.4]
- B0X70_04750: penicillin-binding protein 1B [K05365; EC 2.4.99.28, 3.4.16.4]
- B0X70_06970: penicillin-binding protein 1C [K05367; EC 2.4.99.28]
- B0X70_18415: cell division protein FtsW [K03588; EC 2.4.99.28]
- B0X70_06600: rod shape-determining protein RodA [K05837; EC 2.4.99.28]
- B0X70_06605: penicillin-binding protein 2 [K05515; EC 3.4.16.4]
- B0X70_18440: peptidoglycan glycosyltransferase FtsI [K03587; EC 3.4.16.4]
- B0X70_06590: serine-type D-Ala-D-Ala carboxypeptidase [K07258; EC 3.4.16.4]
- B0X70_08185: serine-type D-Ala-D-Ala carboxypeptidase [K07258; EC 3.4.16.4]
- B0X70_22860: serine-type D-Ala-D-Ala carboxypeptidase [K07259; EC 3.4.16.4, 3.4.21.-]
